Lipid IV(A) biosynthesis in Hassallia byssoidea VB512170

Class: Glycolipid biosynthesis. Proteins placed by automatic annotation (unreviewed entries).

Sub-pathway: lipid IV(A) from (3R)-3-hydroxytetradecanoyl-[acyl-carrier-protein] and UDP-N-acetyl-alpha-D-glucosamine
Step 1 of 6: acyl-[acyl-carrier-protein]--UDP-N-acetylglucosamine O-acyltransferase (EC 2.3.1.129). Genes: lpxA (PI95_000590, A0A846H3G8)
  a (3R)-hydroxyacyl-[ACP] + UDP-N-acetyl-alpha-D-glucosamine = a UDP-3-O-[(3R)-3-hydroxyacyl]-N-acetyl-alpha-D-glucosamine + holo-[ACP] [RHEA:67812]
Step 2 of 6: UDP-3-O-acyl-N-acetylglucosamine deacetylase (EC 3.5.1.108). Genes: lpxC (PI95_000600, A0A846H154)
  a UDP-3-O-[(3R)-3-hydroxyacyl]-N-acetyl-alpha-D-glucosamine + H2O = a UDP-3-O-[(3R)-3-hydroxyacyl]-alpha-D-glucosamine + acetate [RHEA:67816]
